Organism: Aegilops tauschii
Source: MapMan bin assignment (PLAZA 5.0)

Genes assigned to this bin (10):
AET1Gv21004800, AET1Gv21005400, AET1Gv21005200, AET1Gv20315800, AET2Gv20886500, AET3Gv20038500, AET1Gv21004900, AET3Gv20552600, AET3Gv20388700, AET3Gv20343700

MapMan bin: Solute transport > channels > anion channel (SLAC)
Identifier: 24.3.10
Parent bin: Solute transport > channels
